Beta-alanine biosynthesis in Brachionus plicatilis

Class: Amino-acid biosynthesis. Proteins placed by automatic annotation (unreviewed entries).

Member: dihydropyrimidine dehydrogenase (NADP(+)) (EC 1.3.1.2). Genes: BpHYR1_011584 (A0A3M7S2I7)
  5,6-dihydrouracil + NADP(+) = uracil + NADPH + H(+) [RHEA:18093]
